A KEGG organism pathway
Organism: Actinocatenispora sera (Prokaryotes > Bacteria > Actinomycetota > Actinocatenispora)
The steps and any description are KEGG's general ones. This genome's genes are matched to them by orthology.

## Reaction sequence 1 (genes listed for only part of it)
1) Palmitoyl-CoA => trans-Hexadec-2-enoyl-CoA. Palmitoyl-CoA + FAD <=> trans-Hexadec-2-enoyl-CoA + FADH2 (R01279, EC 1.3.8.7). Catalysed by acyl-CoA dehydrogenase: acd (Asera_40790).
2) trans-Hexadec-2-enoyl-CoA <=> (S)-3-Hydroxyhexadecanoyl-CoA. (S)-3-Hydroxyhexadecanoyl-CoA <=> trans-Hexadec-2-enoyl-CoA + H2O (R04738, EC 4.2.1.17). Catalysed by enoyl-CoA hydratase: Asera_53360.
3) (S)-3-Hydroxyhexadecanoyl-CoA <=> 3-Oxopalmitoyl-CoA. Reaction R04737. No gene is listed for this step.
4) 3-Oxopalmitoyl-CoA <=> Tetradecanoyl-CoA + Acetyl-CoA. Tetradecanoyl-CoA + Acetyl-CoA <=> CoA + 3-Oxopalmitoyl-CoA (R03991, EC 2.3.1.16). Catalysed by acetyl-CoA acyltransferase: fadA_1 (Asera_12310), fadA_3 (Asera_40260), Asera_63290.
5) Tetradecanoyl-CoA => trans-Tetradec-2-enoyl-CoA. Tetradecanoyl-CoA + FAD <=> trans-Tetradec-2-enoyl-CoA + FADH2 (R03990, EC 1.3.8.7). Catalysed by acyl-CoA dehydrogenase: acd.
6) trans-Tetradec-2-enoyl-CoA <=> (S)-3-Hydroxytetradecanoyl-CoA. (S)-3-Hydroxytetradecanoyl-CoA <=> trans-Tetradec-2-enoyl-CoA + H2O (R04740, EC 4.2.1.17). Catalysed by enoyl-CoA hydratase: Asera_53360.
7) (S)-3-Hydroxytetradecanoyl-CoA <=> 3-Oxotetradecanoyl-CoA. Reaction R04739. No gene is listed for this step.
8) 3-Oxotetradecanoyl-CoA <=> Lauroyl-CoA + Acetyl-CoA. Lauroyl-CoA + Acetyl-CoA <=> CoA + 3-Oxotetradecanoyl-CoA (R03858, EC 2.3.1.16). Catalysed by acetyl-CoA acyltransferase: fadA_1, fadA_3, Asera_63290.
9) Lauroyl-CoA => 2-trans-Dodecenoyl-CoA. Lauroyl-CoA + FAD <=> 2-trans-Dodecenoyl-CoA + FADH2 (R03857, EC 1.3.8.7). Catalysed by acyl-CoA dehydrogenase: acd.
10) 2-trans-Dodecenoyl-CoA <=> (S)-3-Hydroxydodecanoyl-CoA. (S)-3-Hydroxydodecanoyl-CoA <=> 2-trans-Dodecenoyl-CoA + H2O (R04170, EC 4.2.1.17). Catalysed by enoyl-CoA hydratase: Asera_53360.
11) (S)-3-Hydroxydodecanoyl-CoA <=> 3-Oxododecanoyl-CoA. Reaction R04741. No gene is listed for this step.
12) 3-Oxododecanoyl-CoA <=> Decanoyl-CoA + Acetyl-CoA. Decanoyl-CoA + Acetyl-CoA <=> CoA + 3-Oxododecanoyl-CoA (R04742, EC 2.3.1.16). Catalysed by acetyl-CoA acyltransferase: fadA_1, fadA_3, Asera_63290.
13) Decanoyl-CoA => trans-Dec-2-enoyl-CoA. Decanoyl-CoA + FAD <=> trans-Dec-2-enoyl-CoA + FADH2 (R04754, EC 1.3.8.7). Catalysed by acyl-CoA dehydrogenase: acd.
14) trans-Dec-2-enoyl-CoA <=> (S)-Hydroxydecanoyl-CoA. (S)-Hydroxydecanoyl-CoA <=> trans-Dec-2-enoyl-CoA + H2O (R04744, EC 4.2.1.17). Catalysed by enoyl-CoA hydratase: Asera_53360.
15) (S)-Hydroxydecanoyl-CoA <=> 3-Oxodecanoyl-CoA. Reaction R04743. No gene is listed for this step.
16) 3-Oxodecanoyl-CoA <=> Octanoyl-CoA + Acetyl-CoA. Octanoyl-CoA + Acetyl-CoA <=> CoA + 3-Oxodecanoyl-CoA (R03778, EC 2.3.1.16). Catalysed by acetyl-CoA acyltransferase: fadA_1, fadA_3, Asera_63290.
17) Octanoyl-CoA => trans-Oct-2-enoyl-CoA. Octanoyl-CoA + FAD <=> trans-Oct-2-enoyl-CoA + FADH2 (R03777, EC 1.3.8.7). Catalysed by acyl-CoA dehydrogenase: acd.
18) trans-Oct-2-enoyl-CoA <=> (S)-3-Hydroxyoctanoyl-CoA. (S)-3-Hydroxyoctanoyl-CoA <=> trans-Oct-2-enoyl-CoA + H2O (R04746, EC 4.2.1.17). Catalysed by enoyl-CoA hydratase: Asera_53360.
19) (S)-3-Hydroxyoctanoyl-CoA <=> 3-Oxooctanoyl-CoA. Reaction R04745. No gene is listed for this step.
20) 3-Oxooctanoyl-CoA <=> Hexanoyl-CoA + Acetyl-CoA. Hexanoyl-CoA + Acetyl-CoA <=> CoA + 3-Oxooctanoyl-CoA (R04747, EC 2.3.1.16). Catalysed by acetyl-CoA acyltransferase: fadA_1, fadA_3, Asera_63290.
21) Hexanoyl-CoA => trans-Hex-2-enoyl-CoA. Hexanoyl-CoA + FAD <=> trans-Hex-2-enoyl-CoA + FADH2 (R04751, EC 1.3.8.7). Catalysed by acyl-CoA dehydrogenase: acd.
22) trans-Hex-2-enoyl-CoA <=> (S)-Hydroxyhexanoyl-CoA. (S)-Hydroxyhexanoyl-CoA <=> trans-Hex-2-enoyl-CoA + H2O (R04749, EC 4.2.1.17). Catalysed by enoyl-CoA hydratase: Asera_53360.
23) (S)-Hydroxyhexanoyl-CoA <=> 3-Oxohexanoyl-CoA. Reaction R04748. No gene is listed for this step.
24) 3-Oxohexanoyl-CoA <=> Butanoyl-CoA + Acetyl-CoA. Acetyl-CoA + Butanoyl-CoA <=> CoA + 3-Oxohexanoyl-CoA (R01177, EC 2.3.1.16, 2.3.1.9). Catalysed by acetyl-CoA C-acetyltransferase: atoB_1 (Asera_01650), atoB_2 (Asera_33730), Asera_53940; acetyl-CoA acyltransferase: fadA_1, fadA_3, Asera_63290.
25) Butanoyl-CoA => Crotonoyl-CoA. Butanoyl-CoA + FAD <=> FADH2 + Crotonoyl-CoA (R01175, EC 1.3.8.7). Catalysed by acyl-CoA dehydrogenase: acd.
26) Crotonoyl-CoA <=> (S)-3-Hydroxybutanoyl-CoA. (S)-3-Hydroxybutanoyl-CoA <=> Crotonoyl-CoA + H2O (R03026, EC 4.2.1.17). Catalysed by enoyl-CoA hydratase: Asera_53360.
27) (S)-3-Hydroxybutanoyl-CoA <=> Acetoacetyl-CoA. Reaction R01975. No gene is listed for this step.
28) Acetoacetyl-CoA <=> Acetyl-CoA. 2 Acetyl-CoA <=> CoA + Acetoacetyl-CoA (R00238, EC 2.3.1.16, 2.3.1.9). Catalysed by acetyl-CoA C-acetyltransferase: atoB_1, atoB_2, Asera_53940; acetyl-CoA acyltransferase: fadA_1, fadA_3, Asera_63290.

## Further reactions
  Hexadecanoic acid <=> Palmitoyl-CoA. ATP + Hexadecanoic acid + CoA <=> AMP + Palmitoyl-CoA + Diphosphate (R01280, EC 6.2.1.3). Catalysed by long-chain-fatty-acid---CoA ligase: fadD_1 (Asera_05590), fadD1 (Asera_19550), fadD_2 (Asera_32700), Asera_33720.
  Glutaryl-CoA => Crotonoyl-CoA. Glutaryl-CoA + FAD <=> FADH2 + Crotonoyl-CoA + CO2 (R02487, EC 1.3.8.6). Catalysed by glutaryl-CoA dehydrogenase: Asera_45230.
  Primary alcohol <=> Aldehyde. Primary alcohol + NAD+ <=> Aldehyde + NADH + H+ (R00623, EC 1.1.1.1). Catalysed by alcohol dehydrogenase, propanol-preferring: adh_2 (Asera_45080).
  Aldehyde <=> Fatty acid. Aldehyde + NAD+ + H2O <=> Fatty acid + NADH + H+ (R00631, EC 1.2.1.3). Catalysed by aldehyde dehydrogenase (NAD+): Asera_00670.
  Oxidized rubredoxin => Reduced rubredoxin. 2 Reduced rubredoxin + NAD+ + H+ <=> 2 Oxidized rubredoxin + NADH (R02000, EC 1.18.1.3). Catalysed by 3-phenylpropionate/trans-cinnamate dioxygenase ferredoxin reductase component: Asera_34480, Asera_57190.

Name of this pathway: Fatty acid degradation - Actinocatenispora sera
KEGG pathway aser00071
Class: Metabolism > Lipid metabolism

## Modules complete in this genome
  beta-Oxidation, acyl-CoA synthesis (M00086)
